# Ribosome biogenesis in eukaryotes - Apaloderma vittatum (bar-tailed trogon)
KEGG pathway avit03008
Organism: Apaloderma vittatum (bar-tailed trogon) (Eukaryotes > Animals > Birds > other Telluraves)
The steps and any description are KEGG's general ones. This genome's genes are matched to them by orthology.
Only part of this genome's gene assignments is listed here.
Class: Genetic Information Processing > Translation

Ribosomes are the cellular factories responsible for making proteins. In eukaryotes, ribosome biogenesis involves the production and correct assembly of four rRNAs and about 80 ribosomal proteins. It requires hundreds of factors not present in the mature particle. In the absence of these proteins, ribosome biogenesis is stalled and cell growth is terminated even under optimal growth conditions. The primary pre-rRNA transcript is assembled into the 90S pre-ribosome, which contains both 40S and 60S assembly factors. Within this complex, the pre-rRNA is cleaved. pre-60S ribosomes are subjected to several sequential processing steps in the nucleoplasm involving numerous assembly intermediates before it is exported to the cytoplasm and matured into the 60S ribosomal subunit. The pre-40S ribosome is matured to the small ribosomal subunit in the cytoplasm by cleavage.

## Genes
- POP1 (104275256): ribonuclease P/MRP protein subunit POP1 [K01164; EC 3.1.26.5]
- EIF6 (104275937): translation initiation factor 6 [K03264]
- POP4 (104281236): ribonuclease P protein subunit POP4 [K03538; EC 3.1.26.5]
- RPP30 (104275632): ribonuclease P/MRP protein subunit RPP1 [K03539; EC 3.1.26.5]
- DROSHA (104273343): ribonuclease 3 [K03685; EC 3.1.26.3]
- 104274932: nucleolar GTP-binding protein [K06943]
- RIOK1 (104276957): RIO kinase 1 [K07178; EC 2.7.11.1]
- RIOK2 (104270126): RIO kinase 2 [K07179; EC 2.7.11.1]
- NMD3 (104267512): 60S ribosomal export protein NMD3 [K07562]
- RAN (104269346): GTP-binding nuclear protein Ran [K07936]
- RCL1 (104273790): RNA 3'-terminal phosphate cyclase-like protein [K11108]
- GAR1 (104270592): H/ACA ribonucleoprotein complex subunit 1 [K11128]
- DKC1 (104276303): H/ACA ribonucleoprotein complex subunit 4 [K11131; EC 5.4.99.-]
- NOB1 (104281354): RNA-binding protein NOB1 [K11883]
- XRN1 (104277299): 5'-3' exoribonuclease 1 [K12618; EC 3.1.13.-]
- XRN2 (104271973): 5'-3' exoribonuclease 2 [K12619; EC 3.1.13.-]
- SNU13 (104271753): U4/U6 small nuclear ribonucleoprotein SNU13 [K12845]
- REXO2 (104276130): oligoribonuclease, mitochondrial [K13288; EC 3.1.-.-]
- 104267831: NTF2-related export protein 2 [K14285]
- XPO1 (104267677): exportin-1 [K14290]
- NAT10 (104274167): N-acetyltransferase 10 [K14521; EC 2.3.1.-]
- RPP38 (104267979): ribonucleases P/MRP protein subunit RPP38 [K14523; EC 3.1.26.5]
- RPP25L (104269421): ribonucleases P/MRP protein subunit RPP25 [K14525; EC 3.1.26.5]
- RPP25 (104270963): ribonucleases P/MRP protein subunit RPP25 [K14525; EC 3.1.26.5]
- RPP40 (104272444): ribonucleases P/MRP protein subunit RPP40 [K14530; EC 3.1.26.5]
- 104280709: ribonucleases P/MRP protein subunit RPP40 [K14530; EC 3.1.26.5]
- EFL1 (104271955): ribosome assembly protein 1 [K14536; EC 3.6.5.-]
- GNL2 (104277575): nuclear GTP-binding protein [K14537]
- GNL3 (104275521): nuclear GTP-binding protein [K14538]
- LSG1 (104268009): large subunit GTPase 1 [K14539; EC 3.6.1.-]
- NOL6 (104274024): U3 small nucleolar RNA-associated protein 22 [K14544]
- RRP7A (104274230): ribosomal RNA-processing protein 7 [K14545]
- WDR43 (104274507): U3 small nucleolar RNA-associated protein 5 [K14546]
- UTP15 (104279841): U3 small nucleolar RNA-associated protein 15 [K14549]
- HEATR1 (104270188): U3 small nucleolar RNA-associated protein 10 [K14550]
- WDR75 (104273166): NET1-associated nuclear protein 1 (U3 small nucleolar RNA-associated protein 17) [K14552]
- UTP18 (104280491): U3 small nucleolar RNA-associated protein 18 [K14553]
- 104267700: U3 small nucleolar RNA-associated protein 21 [K14554]
- TBL3 (104279815): U3 small nucleolar RNA-associated protein 13 [K14555]
- WDR3 (104267515): U3 small nucleolar RNA-associated protein 12 [K14556]
- UTP6 (104267556): U3 small nucleolar RNA-associated protein 6 [K14557]
- 104268106: periodic tryptophan protein 2 [K14558]
- MPHOSPH10 (104271452): LOW QUALITY PROTEIN: U3 small nucleolar ribonucleoprotein protein MPP10 [K14559]
- 104278635: Treacher Collins syndrome protein [K14562]
- NOP58 (104274012): nucleolar protein 58 [K14565]
- FCF1 (104274924): U3 small nucleolar RNA-associated protein 24 [K14566]
- EMG1 (104272664): rRNA small subunit pseudouridine methyltransferase Nep1 [K14568; EC 2.1.1.260]
- BMS1 (104273457): ribosome biogenesis protein BMS1 [K14569]
- 104267338: ribosome biogenesis ATPase [K14571]
- MDN1 (104271315): midasin [K14572]
- SBDS (104271021): ribosome maturation protein SDO1 [K14574]
- AFG2A (104267304): ATPase family gene 2 protein homolog A [K14575]
- AK6 (104270498): adenylate kinase [K18532; EC 2.7.4.3]
